Pathway: alpha-Linolenic acid metabolism - Deinococcus aetherius
KEGG pathway dah00592
Organism: Deinococcus aetherius (Prokaryotes > Bacteria > Deinococcota > Deinococcus)
The steps and any description are KEGG's general ones. This genome's genes are matched to them by orthology.
Only part of this genome's gene assignments is listed here.
Class: Metabolism > Lipid metabolism

Reactions:
3-Oxo-OPC8-CoA => OPC6-CoA. OPC6-CoA + Acetyl-CoA <=> CoA + 3-Oxo-OPC8-CoA (R07891, EC 2.3.1.16). Catalysed by acetyl-CoA acyltransferase: DAETH_10450.
3-Oxo-OPC6-CoA => OPC4-CoA. OPC4-CoA + Acetyl-CoA <=> CoA + 3-Oxo-OPC6-CoA (R07895, EC 2.3.1.16). Catalysed by acetyl-CoA acyltransferase: DAETH_10450.
3-Oxo-OPC4-CoA => (+)-7-Isojasmonic acid CoA. (+)-7-Isojasmonic acid CoA + Acetyl-CoA <=> CoA + 3-Oxo-OPC4-CoA (R07899, EC 2.3.1.16). Catalysed by acetyl-CoA acyltransferase: DAETH_10450.
